MapMan bin: RNA processing > RNA 3'-end processing > mRNA polyadenylation > Cleavage and Polyadenylation Specificity Factor (CPSF) complex > phosphatase component Ssu72
Species: Triticum turgidum
Database: MapMan bin assignment (PLAZA 5.0)
Identifier: 16.3.1.2.10
Parent bin: RNA processing > RNA 3'-end processing > mRNA polyadenylation > Cleavage and Polyadenylation Specificity Factor (CPSF) complex

Genes assigned to this bin (2):
- TRITD5Av1G077480
- TRITD5Bv1G069670
